L-methionine biosynthesis via de novo pathway in Corynebacterium camporealensis

Class: Amino-acid biosynthesis. Proteins placed by automatic annotation (unreviewed entries).

Sub-pathway: L-homoserine from L-aspartate
Step 1 of 3: aspartate kinase (EC 2.7.2.4). Genes: lysC (UL81_00855, A0A0F6QWK9)
  L-aspartate + ATP = 4-phospho-L-aspartate + ADP [RHEA:23776]
Step 2 of 3: aspartate-semialdehyde dehydrogenase (EC 1.2.1.11). Genes: asd (UL81_00860, A0A0F6TA18)
  L-aspartate 4-semialdehyde + phosphate + NADP(+) = 4-phospho-L-aspartate + NADPH + H(+) [RHEA:24284]
Step 3 of 3: homoserine dehydrogenase (EC 1.1.1.3). Genes: hom (UL81_04845, A0A0F6TAA6)
  L-homoserine + NAD(+) = L-aspartate 4-semialdehyde + NADH + H(+) [RHEA:15757]
  L-homoserine + NADP(+) = L-aspartate 4-semialdehyde + NADPH + H(+) [RHEA:15761]

Sub-pathway: O-acetyl-L-homoserine from L-homoserine
Step 1 of 1: homoserine O-acetyltransferase (EC 2.3.1.31). Genes: metX (UL81_02275, A0A0F6TAP8)
  L-homoserine + acetyl-CoA = O-acetyl-L-homoserine + CoA [RHEA:13701]

Not placed at a step:
Other members. Genes: metE (UL81_00155, A0A0F6QUX6)
